Coenzyme metabolism > tetrapyrrol biosynthesis > 5-aminolevulinic acid formation
Ceratophyllum demersum, MapMan bin assignment (PLAZA 5.0)

Identifier: 7.12.1
Parent bin: Coenzyme metabolism > tetrapyrrol biosynthesis
Child terms with annotated genes: Coenzyme metabolism > tetrapyrrol biosynthesis > 5-aminolevulinic acid formation > glutamyl-tRNA synthetase (GluRS) (1); Coenzyme metabolism > tetrapyrrol biosynthesis > 5-aminolevulinic acid formation > glutamyl-tRNA reductase (5); Coenzyme metabolism > tetrapyrrol biosynthesis > 5-aminolevulinic acid formation > glutamyl-tRNA reductase regulation (5); Coenzyme metabolism > tetrapyrrol biosynthesis > 5-aminolevulinic acid formation > glutamate-1-semialdehyde-2,1-aminomutase (1)

Coenzyme metabolism > tetrapyrrol biosynthesis > 5-aminolevulinic acid formation > glutamyl-tRNA synthetase (GluRS) (1):
CDE06G2564

Coenzyme metabolism > tetrapyrrol biosynthesis > 5-aminolevulinic acid formation > glutamyl-tRNA reductase (5):
CDE02G1455 CDE04G1218 CDE04G3057 CDE06G0251 CDE06G1714

Coenzyme metabolism > tetrapyrrol biosynthesis > 5-aminolevulinic acid formation > glutamyl-tRNA reductase regulation (5):
CDE02G1684, CDE04G0878, CDE05G1859, CDE05G2024, CDE05G2107

Coenzyme metabolism > tetrapyrrol biosynthesis > 5-aminolevulinic acid formation > glutamate-1-semialdehyde-2,1-aminomutase (1):
CDE05G1664
